MapMan bin: Cell wall organisation > cell wall proteins > hydroxyproline-rich glycoprotein activities > arabinogalactan-protein activities > arabinogalactan protein glycosylation > hydroxyproline-O-galactosyltransferase (HPGT)
Species: Solanum lycopersicum
Database: MapMan bin assignment (MapMan store resource 539)
Identifier: 21.4.1.1.5.2
Parent bin: Cell wall organisation > cell wall proteins > hydroxyproline-rich glycoprotein activities > arabinogalactan-protein activities > arabinogalactan protein glycosylation

Genes assigned to this bin (2):
- LOC543789 (beta 1,3-glycosyltransferase-like protein I)
- LOC101264448 (hydroxyproline O-galactosyltransferase HPGT3)
